MapMan bin: Vesicle trafficking > endocytic trafficking > Retromer-mediated protein recycling > Retromer complex > component VPS26
Species: Brachypodium distachyon
Database: MapMan bin assignment (PLAZA 5.0)
Identifier: 22.4.2.1.3
Parent bin: Vesicle trafficking > endocytic trafficking > Retromer-mediated protein recycling > Retromer complex

Genes assigned to this bin (2):
- LOC100825760 (vacuolar protein sorting-associated protein 26A)
- LOC100829932 (vacuolar protein sorting-associated protein 26A)
